Organism: Micromonas commoda
Source: MapMan bin assignment (PLAZA 5.0)

Genes assigned to this bin (1):
- MCO05G316

MapMan bin: RNA processing > pre-mRNA splicing > U2-type-intron-specific major spliceosome > U2 small nuclear ribonucleoprotein particle (snRNP) > splicing factor 3B complex > component SF3B4
Identifier: 16.2.1.2.4.4
Parent bin: RNA processing > pre-mRNA splicing > U2-type-intron-specific major spliceosome > U2 small nuclear ribonucleoprotein particle (snRNP) > splicing factor 3B complex
